Organism: Legionella steelei. Proteins placed by automatic annotation (unreviewed entries).

Sub-pathway: 7,8-dihydroneopterin triphosphate from GTP
Step 1 of 1: GTP cyclohydrolase I (EC 3.5.4.16). Genes: folE (Lste_0517, A0A0W0ZP14)
  GTP + H2O = 7,8-dihydroneopterin 3'-triphosphate + formate + H(+) [RHEA:17473]

Pathway: 7,8-dihydroneopterin triphosphate biosynthesis (cofactor biosynthesis) in Legionella steelei.
